A KEGG organism pathway
Organism: Acinetobacter pseudolwoffii XMC5X702 (Prokaryotes > Bacteria > other Gammaproteobacteria > Moraxellales)
Derived from the reference map by orthology, which does not show that the pathway is active here.
Only part of this genome's gene assignments is listed here.

[Reactions]
  D-Ribose 5-phosphate <=> D-Ribulose 5-phosphate (R01056, EC 5.3.1.6). Catalysed by ribose 5-phosphate isomerase A: rpiA (LDO52_07915).
  Phosphoenolpyruvate => Oxaloacetate. Orthophosphate + Oxaloacetate <=> H2O + Phosphoenolpyruvate + CO2 (R00345, EC 4.1.1.31). Catalysed by phosphoenolpyruvate carboxylase: ppc (LDO52_00230).

Name of this pathway: Carbon fixation in photosynthetic organisms - Acinetobacter pseudolwoffii XMC5X702
KEGG pathway apse00710
Class: Metabolism > Energy metabolism
